INS: predicted functional interactions
Reactome functional interaction network. Organism: Homo sapiens.

INS has a predicted functional interaction (classifier score) with IGF1R (0.88), SRC (0.90).